# Exopolysaccharide biosynthesis - Acinetobacter larvae
KEGG pathway ala00543
Organism: Acinetobacter larvae (Prokaryotes > Bacteria > other Gammaproteobacteria > Acinetobacter)
Projected from a reference pathway through KEGG orthologs, so not all of it need apply to this organism.
Class: Metabolism > Glycan biosynthesis and metabolism

Genes:
BFG52_02985: poly-beta-1,6 N-acetyl-D-glucosamine synthase [K11936; EC 2.4.1.-]
BFG52_07060: poly-beta-1,6 N-acetyl-D-glucosamine synthase [K11936; EC 2.4.1.-]
BFG52_07065: poly-beta-1,6-N-acetyl-D-glucosamine biosynthesis protein PgaD [K11937]
BFG52_08325: serine acetyltransferase [K00640; EC 2.3.1.30]
BFG52_08425: serine acetyltransferase [K00640; EC 2.3.1.30]
BFG52_08905: serine O-acetyltransferase [K00640; EC 2.3.1.30]
